sjapgem S.japonica carotenoid curated: stearate biosynthesis I (animals and fungi)
Organism: Saccharina japonica
4 reactions and 15 genes.

reaction | equation | compartment | EC | gene rule | PMID
RXN-9545: 3-hydroxystearoyl-dehydratase | (3R)-3-hydroxy-stearoyl-CoA → H2O + trans-octadec-2-enoyl-CoA | cytosol | - | (SJ04769) or (SJ03584) | -
RXN-9623: long-chain fatty acid-CoA ligase | palmitate + ATP + CoA → diphosphate + palmitoyl-CoA + AMP | cytosol | - | (SJ03650) or (SJ13972) or (SJ08691) or (SJ08692) or (SJ08690) or (SJ03066) or (SJ05591) | -
RXN-9543: 3-oxo-stearoyl-CoA synthase | malonyl-CoA + palmitoyl-CoA + H+ → 3-oxo-stearoyl-CoA + CoA + CO2 | cytosol | - | (SJ19629) or (SJ00613) or (SJ11672) or (SJ06616) | -
RXN-9624: palmitoyl-CoA hydrolase | stearoyl-CoA + H2O → H+ + stearate + CoA | cytosol | - | (SJ18316) or (SJ09703) | -

Genes: SJ19629, SJ00613, SJ11672, SJ06616, SJ04769, SJ03584, SJ03650, SJ13972, SJ08691, SJ08692, SJ08690, SJ03066, SJ05591, SJ18316, SJ09703